Pectin degradation in Gallaecimonas pentaromativorans

Class: Glycan metabolism. Proteins placed by automatic annotation (unreviewed entries).

Sub-pathway: 2-dehydro-3-deoxy-D-gluconate from pectin
Step 1 of 5: pectinesterase (EC 3.1.1.11). Genes: EDC28_109179 (A0A3N1P3N2)
  [(1->4)-alpha-D-galacturonosyl methyl ester](n) + n H2O = [(1->4)-alpha-D-galacturonosyl](n) + n methanol + n H(+) [RHEA:22380]
Step 4 of 5: 5-dehydro-4-deoxy-D-glucuronate isomerase (EC 5.3.1.17). Genes: kduI (EDC28_105310, A0A3N1PGJ2)
  5-dehydro-4-deoxy-D-glucuronate = 3-deoxy-D-glycero-2,5-hexodiulosonate [RHEA:23896]
